Siroheme biosynthesis in Deinococcus grandis

Class: Porphyrin-containing compound metabolism. Proteins placed by automatic annotation (unreviewed entries).

Sub-pathway: sirohydrochlorin from precorrin-2
Step 1 of 1: precorrin-2 dehydrogenase (EC 1.3.1.76). Genes: DEIGR_100702 (A0A100HJR9)
  precorrin-2 + NAD(+) = sirohydrochlorin + NADH + 2 H(+) [RHEA:15613]
